MapMan bin: Protein translocation > nucleus > nucleocytoplasmic transport > nuclear pore complex (NPC) > nuclear basket > nucleoporin (NUP1/NUP136)
Species: Calamus simplicifolius
Database: MapMan bin assignment (PLAZA 5.0)
Identifier: 23.5.1.1.5.3
Parent bin: Protein translocation > nucleus > nucleocytoplasmic transport > nuclear pore complex (NPC) > nuclear basket

Genes assigned to this bin (8):
CALSI_Maker00037262, CALSI_Maker00024240, CALSI_Maker00002060, CALSI_Maker00027865, CALSI_Maker00034269, CALSI_Maker00032617, CALSI_Maker00014513, CALSI_Maker00034292
